One subsystem of EMBL GEMs Prevotella falsenii DSM 22864 JCM 15124, a genome-scale metabolic model of Prevotella falsenii DSM 22864 JCM 15124: 5 reactions and 5 genes.
The model file names no subsystems; reactions are grouped by the subsystem or pathway that their identifiers have in BiGG, VMH, KEGG or MetaCyc, so a group may be only a fragment of its pathway.

reaction | equation | compartment | EC | gene rule | PMID
Acetate kinase | Acetate + ATP <-> Acetyl phosphate + ADP | cytosol | 2.7.2.15 | WP_024997800.1 | -
Phosphotransacetylase | Acetyl-CoA + Phosphate <-> Acetyl phosphate + Coenzyme A | cytosol | 2.3.1.8 | WP_024997799.1 | -
D-Lactaldehyde NAD+ oxidoreductase (glutathione-formylating) | Reduced glutathione + D-Lactaldehyde + Nicotinamide adenine dinucleotide <-> H+ + (R)-S-Lactoylglutathione + Nicotinamide adenine dinucleotide - reduced | cytosol | - | - | -
Oxaloacetate decarboxylase | H+ + Oxaloacetate -> CO2 + Pyruvate | cytosol | 4.1.1.3 | WP_024999356.1 | -
Pyruvate formate lyase | Coenzyme A + Pyruvate -> Acetyl-CoA + Formate | cytosol | 2.3.1.54 | WP_024998597.1 or (WP_024998597.1 and WP_024998598.1) | -

Genes: WP_024997800.1, WP_024999356.1, WP_024998597.1, WP_024998598.1, WP_024997799.1

Subsystem: Pyruvate metabolism